(R)-mevalonate biosynthesis in Juglans regia

Class: Metabolic intermediate biosynthesis. Proteins placed by automatic annotation (unreviewed entries).

Sub-pathway: (R)-mevalonate from acetyl-CoA
Step 2 of 3: hydroxymethylglutaryl-CoA synthase (EC 2.3.3.10). Genes: LOC108990693 (A0A2I4ELK4), LOC108990864 (A0A2I4EM84)
  acetoacetyl-CoA + acetyl-CoA + H2O = (3S)-3-hydroxy-3-methylglutaryl-CoA + CoA + H(+) [RHEA:10188]
Step 3 of 3: hydroxymethylglutaryl-CoA reductase (NADPH) (EC 1.1.1.34). Genes: LOC108997419 (A0A2I4FC50), LOC109006674 (A0A2I4GCE2), LOC109007712 (A0A2I4GGL8)
  (R)-mevalonate + 2 NADP(+) + CoA = (3S)-3-hydroxy-3-methylglutaryl-CoA + 2 NADPH + 2 H(+) [RHEA:15989]
